Organism: Ananas comosus
Source: MapMan bin assignment (PLAZA 5.0)

Component NQO5 (1):
Aco022895

Component NQO6/PSST (1):
- LOC109722207 (NADH-quinone oxidoreductase subunit B)

Component NQO9/TYKY (1):
- Aco029046

MapMan bin: Cellular respiration > oxidative phosphorylation > NADH dehydrogenase complex > module Q (electron output)
Identifier: 2.4.1.2
Parent bin: Cellular respiration > oxidative phosphorylation > NADH dehydrogenase complex
Child terms with annotated genes: Cellular respiration > oxidative phosphorylation > NADH dehydrogenase complex > module Q (electron output) > component NQO5 (1); Cellular respiration > oxidative phosphorylation > NADH dehydrogenase complex > module Q (electron output) > component NQO6/PSST (1); Cellular respiration > oxidative phosphorylation > NADH dehydrogenase complex > module Q (electron output) > component NQO9/TYKY (1)
